EMBL GEMs Phaeobacter porticola P97: genome-scale metabolic model of Phaeobacter porticola P97
Built automatically with CarveMe from the RefSeq genome (Machado et al. 2018, PMID 30192979).

The model has 1720 reactions, 1229 metabolites and 873 genes. Metabolites by compartment: cytosol 881, periplasm 192, extracellular space 156.
The model file names no subsystems; reactions are grouped by the subsystem or pathway that their identifiers have in BiGG, VMH, KEGG or MetaCyc, so a group may be only a fragment of its pathway.

Subsystems (reactions, genes):
- Exchange and demand reactions: 156, 0
- Cofactor and Prosthetic Group Biosynthesis: 138, 118
- Cell Envelope Biosynthesis: 124, 48
- Glycerophospholipid metabolism: 117, 15
- Transport, Inner Membrane: 102, 86
- Nucleotide Salvage Pathway: 101, 61
- Alternate Carbon Metabolism: 95, 78
- Transport, Outer Membrane Porin: 77, 5
- Transport: 64, 79
- Membrane Lipid Metabolism: 59, 40
- Inorganic Ion Transport and Metabolism: 42, 25
- Arginine and proline metabolism: 38, 41
- Murein Recycling: 29, 22
- Transport, extracellular: 25, 14
- PHAs Metabolism: 24, 2
- Purine and Pyrimidine Biosynthesis: 22, 21
- Valine, leucine, and isoleucine metabolism: 21, 23
- Tyrosine, Tryptophan, and Phenylalanine Metabolism: 20, 28
- Transport, Outer Membrane: 18, 9
- Reactions with no subsystem: 18, 13
- Methionine Metabolism: 17, 12
- Glycolysis / Gluconeogenesis: 17, 23
- Lysine metabolism: 16, 9
- Histidine metabolism: 16, 18
- Oxidative Phosphorylation: 16, 23
- Pyruvate metabolism: 13, 13
- Folate Metabolism: 13, 12
- Murein Biosynthesis: 12, 10
- Threonine and Lysine Metabolism: 12, 15
- Pentose phosphate pathway: 12, 14
- Amino acids and related molecules: 11, 8
- Glycine and Serine Metabolism: 11, 11
- Lipopolysaccharide Biosynthesis / Recycling: 11, 10
- Cysteine Metabolism: 10, 17
- Membrane Metabolism: 10, 1
- Citric Acid Cycle: 9, 9
- Carbohydrates and related molecules: 8, 3
- Nucleotides and nucleic acids: 7, 6
- Vitamins and Cofactor Biosynthesis: 7, 6
- 4 hydroxyphenylacetate catabolism: 6, 6
- Tyrosine metabolism: 6, 7
- Aromatic Compounds Degradation, B Ketoadipate pathway: 6, 6
- Aromatic Compound degradation: 6, 5
- Lipids: 6, 4
- Nitrogen metabolism: 6, 7
- Methylglyoxal Metabolism: 5, 4
- Central Metabolism: 5, 7
- Anaplerotic Reactions: 5, 7
- NAD Metabolism: 5, 4
- Nucleotides: 4, 3
- Amino Acid Metabolism: 4, 4
- Alanine and Aspartate Metabolism: 4, 9
- Sulfur metabolism: 4, 3
- Valine, leucine and isoleucine degradation: 4, 3
- Fatty acid synthesis: 4, 2
- Phosphate and sulfur: 4, 1
- Glutamate metabolism: 4, 7
- Glycine, serine, alanine, and threonine metabolism: 4, 4
- Aromatic Acid Breakdown: 3, 2
- Fatty Acid Degradation: 3, 4
- Riboflavin metabolism: 3, 4
- Propanoate metabolism: 3, 3
- Butanoate metabolism: 3, 2
- TCA cycle: 3, 4
- ATP-driven transport: 3, 13
- Other Amino Acid Metabolism: 3, 4
- Folate biosynthesis: 3, 2
- Pyrimidine catabolism: 3, 3
- Polyprenyl Metabolism: 3, 2
- Fatty acid activation: 3, 4
- Fatty Acid Metabolism: 3, 0
- Galactose metabolism: 3, 1
- Glyoxylate and dicarboxylate metabolism: 3, 5
- Nucleotide Metabolism: 2, 3
- Glycerolipid metabolism: 2, 3
- Glycine, serine and threonine metabolism: 2, 2
- Alternate Carbon and Nitrogen source, Amines and Polyamines Metabolism: 2, 3
- Aromatic Compounds Degradation, Toluene Pathway: 2, 2
- Glycerolipid Synthesis: 2, 1
- Fructose and mannose metabolism: 2, 2
- Energy Metabolism: 2, 1
- Glyoxylate Metabolism: 2, 3
- Putative Transporters: 2, 0
- Biomass and maintenance functions: 2, 3
- Gluconeogenesis: 2, 1
- Respiration: 2, 1
- Benzoate degradation: 1, 2
- Urea cycle and metabolism of amino groups: 1, 1
- Carbohydrate Metabolism: 1, 0
- Coenzymes and prosthetic groups: 1, 1
- Purine metabolism (De novo): 1, 2
- IMP Biosynthesis: 1, 2
- Stickland Reaction: 1, 1
- Redox Metabolism: 1, 2
- Urea cycle/amino group metabolism: 1, 1
- Other function: 1, 1
- Secondary transporters: 1, 0
- Phenylacetyl-CoA pathway: 1, 3
- Methane metabolism: 1, 3
- Wood Ljungadhl Pathway: 1, 1
- Membrane bioenergetics: 1, 0
- Photosynthesis: 1, 0
- One carbon pool by folate: 1, 3
- Calvin cycle/Pentose phosphate pathway: 1, 1
- Purine metabolism: 1, 1
- Terpenoid backbone biosynthesis: 1, 1
- Fatty acid elongation: 1, 2
- Channel-type facilitator: 1, 5
- Starch and sucrose metabolism: 1, 1
- Inositol phosphate metabolism: 1, 2
- 1 2 Propanediol Catabolism: 1, 1
- Inositol Metabolism: 1, 1
- Other: 1, 0
- Glutathione metabolism: 1, 0
- ORN transport: 1, 4
- Phenylalanine metabolism: 1, 5
- Vitamin B6 metabolism: 1, 1
- Pyridoxine Metabolism: 1, 1
- Alanine, aspartate and glutamate metabolism: 1, 1
- Oxidoreduction of electron transfer metabolites: 1, 1
- SUCC transport: 1, 1
- Cofactor and Prosthetic Group Metabolism: 1, 4
- Tryptophan metabolism: 1, 6
- UREA CYCLE: 1, 3
- Transport, ABC system: 1, 5

Biomass reaction Biomass reaction: 0.000215957 10-Formyltetrahydrofolate + 0.497466 L-Alanine + 0.000215957 S-Adenosyl-L-methionine + 0.286451 L-Arginine + 0.233442 L-Asparagine + 0.233442 L-Aspartate + 52.4155 ATP + 0.00504062 Calcium + 0.00504062 Chloride + 0.000557809 Coenzyme A + 9.68419e-05 Co2+ + 0.129292 CTP + 0.000686609 Cu2+ + 0.0886878 L-Cysteine + 0.0253397 DATP + 0.0261638 DCTP + 0.0261638 DGTP + 0.0253397 DTTP + 0.000215957 Flavin adenine dinucleotide oxidized + 0.00650293 Fe2+ + 0.00756142 Fe3+ + 0.254849 L-Glutamine + 0.254849 L-Glutamate + 0.59329 Glycine + 0.208303 GTP + 47.0666 H2O + 0.0917461 L-Histidine + 0.281354 L-Isoleucine + 0.189029 Potassium + 0.436303 L-Leucine + 0.332324 L-Lysine + 0.148832 L-Methionine + 0.00840103 Magnesium + 0.000215957 5,10-Methylenetetrahydrofolate + 0.000669178 Mn2+ + 9.68419e-05 Menaquinol 8 + 0.00177318 Nicotinamide adenine dinucleotide + 0.000432883 Nicotinamide adenine dinucleotide phosphate + 0.179414 L-Phenylalanine + 0.214074 L-Proline + 0.000215957 Pyridoxal 5'-phosphate + 0.000215957 Riboflavin + 0.208977 L-Serine + 0.004201 Sulfate + 0.000215957 5,6,7,8-Tetrahydrofolate + 0.000215957 Thiamine diphosphate + 0.245675 L-Threonine + 0.0550478 L-Tryptophan + 0.133541 L-Tyrosine + 0.0968419 Undecaprenyl-diphospho-N-acetylmuramoyl-(N-acetylglucosamine)-L-ala-D-glu-meso-2,6-diaminopimeloyl-D-ala-D-ala + 0.139553 UTP + 0.409798 L-Valine + 0.000330231 Zinc => 52.2462 ADP + 52.2462 H+ + 52.242 Phosphate + 0.749462 Diphosphate